UMP biosynthesis via salvage pathway in Salegentibacter mishustinae

Class: Pyrimidine metabolism. Proteins placed by automatic annotation (unreviewed entries).

Sub-pathway: UMP from uridine
Step 1 of 1: uridine/cytidine kinase (EC 2.7.1.48). Genes: APR42_04785 (A0A0Q9ZKG8)
  cytidine + ATP = CMP + ADP + H(+) [RHEA:24674]
  uridine + ATP = UMP + ADP + H(+) [RHEA:16825]
